One subsystem of EMBL GEMs Mitsuaria chitosanitabida NBRC 102408, a genome-scale metabolic model of Mitsuaria chitosanitabida NBRC 102408: 3 reactions and 2 genes.
The model file names no subsystems; reactions are grouped by the subsystem or pathway that their identifiers have in BiGG, VMH, KEGG or MetaCyc, so a group may be only a fragment of its pathway.

- Acetyl-CoA + H2O + 2,3,4,5-Tetrahydrodipicolinate -> CoA + N-Acetyl-L-2-amino-6-oxopimelate in the cytosol. L-2,3,4,5-tetrahydrodipicolinate N2-acetyltransferase (EC 2.3.1.89), encoded by WP_067065698.1.
- L-Glutamate + N-Acetyl-L-2-amino-6-oxopimelate <-> 2-Oxoglutarate + N6-Acetyl-LL-2,6-diaminoheptanedioate in the cytosol. E N-acetyl-L,L-diaminopimelate aminotransferase (EC 2.6.1.-), encoded by WP_067066695.1.
- H2O + N6-Acetyl-LL-2,6-diaminoheptanedioate <-> LL-2,6-Diaminoheptanedioate + Acetate in the cytosol. N-acetyl-L,L-diaminopimelate deacetylase (EC 3.5.1.47), no gene assigned.

Genes: WP_067066695.1, WP_067065698.1

Subsystem: Lysine biosynthesis